Pathway: Pentose phosphate pathway - Achromobacter insolitus
KEGG pathway ais00030
Organism: Achromobacter insolitus (Prokaryotes > Bacteria > Betaproteobacteria > Achromobacter)
Genes are placed on KEGG's reference pathway by orthology. The organism may not use every step.
Class: Metabolism > Carbohydrate metabolism

Pentose phosphate pathway, non-oxidative phase, fructose-6P => ribose-5P (module M00007, complete in this genome)
(1) D-Fructose 6-phosphate + D-Glyceraldehyde 3-phosphate <=> D-Erythrose 4-phosphate + D-Xylulose 5-phosphate (R01067, EC 2.2.1.1). Catalysed by transketolase: BUW96_14375, BUW96_13275, BUW96_13280.
(2) D-Erythrose 4-phosphate + D-Fructose 6-phosphate <=> Sedoheptulose 7-phosphate + D-Glyceraldehyde 3-phosphate. Sedoheptulose 7-phosphate + D-Glyceraldehyde 3-phosphate <=> D-Erythrose 4-phosphate + D-Fructose 6-phosphate (R08575, EC 2.2.1.2). Catalysed by transaldolase: BUW96_13775; transaldolase / glucose-6-phosphate isomerase: BUW96_12740.
(3) Sedoheptulose 7-phosphate + D-Glyceraldehyde 3-phosphate <=> D-Ribose 5-phosphate + D-Xylulose 5-phosphate (R01641, EC 2.2.1.1). Catalysed by transketolase: BUW96_14375, BUW96_13275, BUW96_13280.
(4) D-Xylulose 5-phosphate <=> D-Ribulose 5-phosphate. D-Ribulose 5-phosphate <=> D-Xylulose 5-phosphate (R01529, EC 5.1.3.1). Catalysed by ribulose-phosphate 3-epimerase: BUW96_27485.
(5) D-Ribulose 5-phosphate <=> D-Ribose 5-phosphate. D-Ribose 5-phosphate <=> D-Ribulose 5-phosphate (R01056, EC 5.3.1.6). Catalysed by ribose 5-phosphate isomerase A: BUW96_00710.

Pentose phosphate pathway (Pentose phosphate cycle) (module M00004, partly present)
(1) beta-D-Glucose 6-phosphate => D-Glucono-1,5-lactone 6-phosphate. Reaction R02736 or R10907. No gene is listed for this step.
(2) D-Glucono-1,5-lactone 6-phosphate => 6-Phospho-D-gluconate. Reaction R02035. No gene is listed for this step.
(3) 6-Phospho-D-gluconate => D-Ribulose 5-phosphate. Reaction R01528 or R10221. No gene is listed for this step.
(4) D-Ribulose 5-phosphate <=> D-Xylulose 5-phosphate. Reaction R01529 (BUW96_27485), as in step 4 of module M00007.
(5) From the product of step 3: D-Ribulose 5-phosphate <=> D-Ribose 5-phosphate. Reaction R01056 (BUW96_00710), as in step 5 of module M00007.
(6) D-Ribose 5-phosphate + D-Xylulose 5-phosphate <=> Sedoheptulose 7-phosphate + D-Glyceraldehyde 3-phosphate. Reaction R01641 (BUW96_14375, BUW96_13275, BUW96_13280), as in step 3 of module M00007.
(7) Sedoheptulose 7-phosphate + D-Glyceraldehyde 3-phosphate <=> D-Erythrose 4-phosphate + D-Fructose 6-phosphate. Reaction R08575 (BUW96_13775, BUW96_12740), as in step 2 of module M00007.
(8) D-Erythrose 4-phosphate + D-Xylulose 5-phosphate <=> D-Fructose 6-phosphate + D-Glyceraldehyde 3-phosphate. Reaction R01067 (BUW96_14375, BUW96_13275, BUW96_13280), as in step 1 of module M00007.
(9) D-Fructose 6-phosphate <=> alpha-D-Glucose 6-phosphate. alpha-D-Glucose 6-phosphate <=> D-Fructose 6-phosphate (R13199, EC 5.3.1.9). Catalysed by glucose-6-phosphate isomerase: BUW96_11600, BUW96_16745, BUW96_12740.
(10) alpha-D-Glucose 6-phosphate <=> beta-D-Glucose 6-phosphate (R02739, EC 5.3.1.9). Catalysed by glucose-6-phosphate isomerase: BUW96_11600, BUW96_16745, BUW96_12740.

Further reactions
- D-Fructose 1,6-bisphosphate <=> D-Glyceraldehyde 3-phosphate. D-Fructose 1,6-bisphosphate <=> Glycerone phosphate + D-Glyceraldehyde 3-phosphate (R01068, EC 4.1.2.13). Catalysed by fructose-bisphosphate aldolase, class II: BUW96_14120.
- 2-Dehydro-3-deoxy-6-phospho-D-gluconate <=> D-Glyceraldehyde 3-phosphate + Pyruvate (R05605, EC 4.1.2.14). Catalysed by 2-dehydro-3-deoxyphosphogluconate aldolase / (4S)-4-hydroxy-2-oxoglutarate aldolase: BUW96_20985.
- D-Ribose 5-phosphate <=> 5-Phospho-alpha-D-ribose 1-diphosphate. ATP + D-Ribose 5-phosphate <=> AMP + 5-Phospho-alpha-D-ribose 1-diphosphate (R01049, EC 2.7.6.1). Catalysed by ribose-phosphate pyrophosphokinase: BUW96_15695, BUW96_16640.
- 2-Dehydro-3-deoxy-D-gluconate => 2-Dehydro-3-deoxy-6-phospho-D-gluconate. ATP + 2-Dehydro-3-deoxy-D-gluconate <=> ADP + 2-Dehydro-3-deoxy-6-phospho-D-gluconate (R01541, EC 2.7.1.45). Catalysed by 2-dehydro-3-deoxygluconokinase: BUW96_20980.
- D-Fructose 1,6-bisphosphate => D-Fructose 6-phosphate. D-Fructose 1,6-bisphosphate + H2O <=> D-Fructose 6-phosphate + Orthophosphate (R00762, EC 3.1.3.11). Catalysed by fructose-1,6-bisphosphatase I: BUW96_00225.
- alpha-D-Glucose 6-phosphate <=> beta-D-Fructose 6-phosphate (R02740, EC 5.3.1.9). Catalysed by glucose-6-phosphate isomerase: BUW96_11600, BUW96_16745, BUW96_12740.
- D-Gluconic acid => 2-Keto-D-gluconic acid. D-Gluconic acid + FAD <=> 2-Keto-D-gluconic acid + FADH2 (R01741, EC 1.1.99.3). Catalysed by gluconate 2-dehydrogenase alpha chain: BUW96_08195; gluconate 2-dehydrogenase gamma chain: BUW96_08200.
- D-Glucono-1,5-lactone => D-Gluconic acid. D-Glucono-1,5-lactone + H2O <=> D-Gluconic acid (R01519, EC 3.1.1.17). Catalysed by gluconolactonase: BUW96_01830, BUW96_16155.
- alpha-D-Ribose 1-phosphate <=> D-Ribose 5-phosphate (R01057, EC 5.4.2.2). Catalysed by phosphomannomutase / phosphoglucomutase: BUW96_11605, BUW96_16740.
- beta-D-Glucose <=> D-Glucono-1,5-lactone. beta-D-Glucose + NAD+ <=> D-Glucono-1,5-lactone + NADH + H+ (R01520, EC 1.1.1.47). Catalysed by glucose 1-dehydrogenase: BUW96_07240, BUW96_02910.
- beta-D-Glucose <=> D-Glucono-1,5-lactone. beta-D-Glucose + NADP+ <=> D-Glucono-1,5-lactone + NADPH + H+ (R01521, EC 1.1.1.47). Catalysed by glucose 1-dehydrogenase: BUW96_07240, BUW96_02910.
- D-Ribose 1,5-bisphosphate => 5-Phospho-alpha-D-ribose 1-diphosphate. D-Ribose 1,5-bisphosphate + ATP <=> 5-Phospho-alpha-D-ribose 1-diphosphate + ADP (R06836, EC 2.7.4.23). Catalysed by ribose 1,5-bisphosphokinase: BUW96_14200.

Modules complete in this genome
- PRPP biosynthesis, ribose-5P => PRPP (M00005)
- Pentose phosphate pathway, non-oxidative phase, fructose-6P => ribose-5P (M00007)
